Organism: Ramlibacter tataouinensis TTB310, genome GCF_000215705.1 (Betaproteobacteria); 5 of 8 orthologous groups of one pathway present.

- CysN, Sulfate adenylyltransferase large subunit (COG2895; EC 2.7.7.4): RTA_RS11600 (WP_013901594.1, 415 aa)
  sulfate + ATP + H(+) = adenosine 5'-phosphosulfate + diphosphate
- CysH, Phosphoadenylyl sulfate (PAPS) reductase (COG0175; EC 1.8.4.8): RTA_RS11590 (WP_013901592.1, 246 aa), RTA_RS11595 (WP_013901593.1, 310 aa)
  [thioredoxin]-disulfide + sulfite + adenosine 3',5'-bisphosphate + 2 H(+) = [thioredoxin]-dithiol + 3'-phosphoadenylyl sulfate
- CysI, Sulfite reductase beta subunit (hemoprotein) (COG0155; EC 1.8.1.2): RTA_RS11580 (WP_013901590.1, 608 aa)
  hydrogen sulfide + 3 NADP(+) + 3 H2O = sulfite + 3 NADPH + 4 H(+)
- CysE, Serine acetyltransferase (COG1045; EC 2.3.1.30): RTA_RS13700 (WP_013902010.1, 257 aa)
  L-serine + acetyl-CoA = O-acetyl-L-serine + CoA
- CysK, Cysteine synthase (COG0031; EC 2.5.1.47): RTA_RS16100 (WP_041675670.1, 300 aa)
  O-acetyl-L-serine + hydrogen sulfide = L-cysteine + acetate
Not found in this genome: MET3 (COG2046), CysC (COG0529), CysJ (COG0369)

Pathway or system: Cysteine biosynthesis.
